MapMan bin: Protein biosynthesis > ribosome biogenesis > rRNA biosynthesis > post-transcriptional rRNA modification > methylation > C/D small nucleolar ribonucleoprotein (snoRNP) rRNA methylation complex > snoRNP scaffold component Nop56
Species: Brassica oleracea
Database: MapMan bin assignment (PLAZA 5.0)
Identifier: 17.1.1.2.1.5.2
Parent bin: Protein biosynthesis > ribosome biogenesis > rRNA biosynthesis > post-transcriptional rRNA modification > methylation > C/D small nucleolar ribonucleoprotein (snoRNP) rRNA methylation complex

Genes assigned to this bin (3):
- BolC2t11602H
- BolC3t16867H
- BolC3t21638H
